# Coenzyme metabolism > NAD/NADP biosynthesis > de-novo pathway > aspartate oxidase

Organism: Utricularia gibba
Source: MapMan bin assignment (PLAZA 5.0)

Genes assigned to this bin (1):
- unitig_62.g23152

Identifier: 7.9.1.1
Parent bin: Coenzyme metabolism > NAD/NADP biosynthesis > de-novo pathway
